L-arginine degradation via AST pathway in Lonsdalea quercina

Class: Amino-acid degradation. Proteins placed by automatic annotation (unreviewed entries).

Sub-pathway: L-glutamate and succinate from L-arginine
Step 1 of 5: arginine N-succinyltransferase (EC 2.3.1.109). Genes: astA (SAMN02982996_00109, A0A1H3VNG1)
  succinyl-CoA + L-arginine = N(2)-succinyl-L-arginine + CoA + H(+) [RHEA:15185]
Step 2 of 5: N-succinylarginine dihydrolase (EC 3.5.3.23). Genes: astB (SAMN02982996_00107, A0A1H3VN61)
  N(2)-succinyl-L-arginine + 2 H2O + 2 H(+) = N(2)-succinyl-L-ornithine + 2 NH4(+) + CO2 [RHEA:19533]
Step 4 of 5: succinylglutamate-semialdehyde dehydrogenase (EC 1.2.1.71). Genes: astD (SAMN02982996_00108, A0A1H3VND2)
  N-succinyl-L-glutamate 5-semialdehyde + NAD(+) + H2O = N-succinyl-L-glutamate + NADH + 2 H(+) [RHEA:10812]
Step 5 of 5: succinylglutamate desuccinylase (EC 3.5.1.96). Genes: astE (SAMN02982996_00106, A0A1H3VQ18)
  N-succinyl-L-glutamate + H2O = L-glutamate + succinate [RHEA:15169]
